Transport, periplasmatic in Neisseria meningitidis ATCC 13091
Subsystem of AGORA2 Neisseria meningitidis ATCC 13091, a genome-scale metabolic model of Neisseria meningitidis ATCC 13091, version 2.01. It holds 192 reactions.
Reactions are grouped by the subsystem they have in other AGORA2 strains.

reaction | equation | compartment | EC | gene rule | PMID
26DAP_Mtex: meso-2,6-Diaminoheptanedioate diffusion extracellular to periplasm | meso-2,6-Diaminoheptanedioate [extracellular] <=> meso-2,6-Diaminoheptanedioate [periplasm] | several | - | - | -
DAPabcpp: M-diaminopimelic acid ABC transport, periplasmatic | meso-2,6-Diaminoheptanedioate [periplasm] + ATP [cytoplasm] + H2O [cytoplasm] => meso-2,6-Diaminoheptanedioate [cytoplasm] + ADP [cytoplasm] + H+ [cytoplasm] + phosphate [cytoplasm] | several | - | - | -
4ABZtex: 4-Aminobenzoate diffusion extracellular to periplasm | 4-Aminobenzoate [extracellular] <=> 4-Aminobenzoate [periplasm] | several | - | - | -
7A_CZPtex: 7-Aminoclonazepam diffusion extracellular to periplasm | 7-Aminoclonazepam [extracellular] <=> 7-Aminoclonazepam [periplasm] | several | - | - | -
t7ACZPpp: 7-Aminoclonazepam transport, reversible, hypothetical reaction, periplasmatic | 7-Aminoclonazepam [periplasm] <=> 7-Aminoclonazepam [cytoplasm] | several | - | - | -
ACGAMtex: N-acetyl-D-glucosamine diffusion extracellular to periplasm | N-acetyl-D-glucosamine [extracellular] <=> N-acetyl-D-glucosamine [periplasm] | several | - | - | -
ACGAptspp: N-Acetyl-D-glucosamine transport via PEP:Pyr PTS, periplasmatic | N-acetyl-D-glucosamine [periplasm] + Phosphoenolpyruvate [cytoplasm] => N-acetyl-D-glucosamine 6-phosphate(2-) [cytoplasm] + Pyruvate [cytoplasm] | several | - | - | -
ACtex: acetate diffusion extracellular to periplasm | Acetate [extracellular] <=> Acetate [periplasm] | several | - | - | -
ACtrpp: acetate transporter, periplasmatic | Acetate [periplasm] <=> Acetate [cytoplasm] | several | - | - | -
ADEtex: Adenine diffusion extracellular to periplasm | Adenine [extracellular] <=> Adenine [periplasm] | several | - | - | -
ALA_Ltex: L-alanine diffusion extracellular to periplasm | L-alanine [extracellular] <=> L-alanine [periplasm] | several | - | - | -
ALAt4rpp: Alanine-Sodium symporter, periplasmatic | L-alanine [periplasm] + Sodium [periplasm] <=> L-alanine [cytoplasm] + Sodium [cytoplasm] | several | - | - | -
ANZPtex: 7-Amino Nitrozepam diffusion extracellular to periplasm | 7-Amino Nitrozepam [extracellular] <=> 7-Amino Nitrozepam [periplasm] | several | - | - | -
tANZPpp: 7-Amino Nitrozepam transport, reversible, hypothetical reaction, periplasmatic | 7-Amino Nitrozepam [periplasm] <=> 7-Amino Nitrozepam [cytoplasm] | several | - | - | -
ARBTtex: Arbutin diffusion extracellular to periplasm | Arbutin [extracellular] <=> Arbutin [periplasm] | several | - | - | -
ARBTptspp: arbutin transport via PEP:Pyr PTS, periplasmatic | Arbutin [periplasm] + Phosphoenolpyruvate [cytoplasm] => Arbutin 6-phosphate [cytoplasm] + Pyruvate [cytoplasm] | several | - | - | -
ASN_Ltex: L-asparagine diffusion extracellular to periplasm | L-asparagine [extracellular] <=> L-asparagine [periplasm] | several | - | - | -
ASNt2rpp: L-asparagine reversible transport via proton symport, periplasmatic | L-asparagine [periplasm] + H+ [periplasm] <=> L-asparagine [cytoplasm] + H+ [cytoplasm] | several | - | - | -
ASP_Ltex: L-aspartate diffusion extracellular to periplasm | L-aspartate [extracellular] <=> L-aspartate [periplasm] | several | - | - | -
ASPt2rpp: L-aspartate reversible transport via proton symport, periplasmatic | L-aspartate [periplasm] + H+ [periplasm] <=> L-aspartate [cytoplasm] + H+ [cytoplasm] | several | - | - | -
CA2tex: calcium(2+) diffusion extracellular to periplasm | calcium(2+) [extracellular] <=> calcium(2+) [periplasm] | several | 3.6.3.8 | - | -
CAt4ipp: Calcium transport via proton antiport, irreversible, periplasmatic | calcium(2+) [periplasm] + H+ [cytoplasm] => calcium(2+) [cytoplasm] + H+ [periplasm] | several | - | - | -
CD2abc1pp: cadmium transport out via ABC system, periplasmatic | ATP [cytoplasm] + Cadmium [cytoplasm] + H2O [cytoplasm] => ADP [cytoplasm] + Cadmium [periplasm] + H+ [cytoplasm] + phosphate [cytoplasm] | several | - | - | -
CD2tex: Cadmium diffusion extracellular to periplasm | Cadmium [extracellular] <=> Cadmium [periplasm] | several | - | - | -
CGLYtex: L-cysteinylglycine diffusion extracellular to periplasm | L-cysteinylglycine [extracellular] <=> L-cysteinylglycine [periplasm] | several | - | - | -
CGLYt3_2_pp: Cys-Gly Transport in via Proton Symport, periplasmatic | L-cysteinylglycine [periplasm] + 2 H+ [periplasm] => L-cysteinylglycine [cytoplasm] + 2 H+ [cytoplasm] | several | - | - | -
CHLPHNCLtex: Chloramphenicol diffusion extracellular to periplasm | Chloramphenicol [extracellular] <=> Chloramphenicol [periplasm] | several | - | - | -
tCAPpp: Chloramphenicol transport, reversible, hypothetical reaction, periplasmatic | Chloramphenicol [periplasm] <=> Chloramphenicol [cytoplasm] | several | - | - | -
CHOLtex: Choline diffusion extracellular to periplasm | Choline [extracellular] <=> Choline [periplasm] | several | - | - | -
CHLt2rpp: choline transport via proton symport, reversible, periplasmatic | Choline [periplasm] + H+ [periplasm] <=> Choline [cytoplasm] + H+ [cytoplasm] | several | - | - | -
CLtex: Chloride diffusion extracellular to periplasm | Chloride [extracellular] <=> Chloride [periplasm] | several | - | - | -
r2137pp: Major Facilitator(MFS) TCDB:2.A.1.14.6, periplasmatic | Chloride [periplasm] <=> Chloride [cytoplasm] | several | - | - | -
CO2tex: carbon dioxide diffusion extracellular to periplasm | CO2 [extracellular] <=> CO2 [periplasm] | several | - | - | -
CO2tpp: CO2 Transporter via Diffusion, periplasmatic | CO2 [periplasm] <=> CO2 [cytoplasm] | several | - | - | -
COBALT2tex: Co2+ diffusion extracellular to periplasm | Co2+ [extracellular] <=> Co2+ [periplasm] | several | - | - | -
COBALTt5pp: cobalt transport in/out via permease (no H+), periplasmatic | Co2+ [cytoplasm] <=> Co2+ [periplasm] | several | - | - | -
CU2tex: Cu2+ diffusion extracellular to periplasm | Cu2+ [extracellular] <=> Cu2+ [periplasm] | several | - | - | -
Cuabcpp: Copper transport via ABC system, periplasmatic | ATP [cytoplasm] + Cu2+ [periplasm] + H2O [cytoplasm] => ADP [cytoplasm] + Cu2+ [cytoplasm] + H+ [cytoplasm] + phosphate [cytoplasm] | several | - | - | -
Cut1pp: Copper export via ATPase, periplasmatic | ATP [cytoplasm] + Cu2+ [cytoplasm] + H2O [cytoplasm] => ADP [cytoplasm] + Cu2+ [periplasm] + H+ [cytoplasm] + phosphate [cytoplasm] | several | - | - | -
CYS_Ltex: L-cysteine diffusion extracellular to periplasm | L-cysteine [extracellular] <=> L-cysteine [periplasm] | several | - | - | -
CYSt2rpp: L-cysteine reversible transport via proton symport, periplasmatic | L-cysteine [periplasm] + H+ [periplasm] <=> L-cysteine [cytoplasm] + H+ [cytoplasm] | several | - | - | -
CZPtex: Clonazepam diffusion extracellular to periplasm | Clonazepam [extracellular] <=> Clonazepam [periplasm] | several | - | - | -
tCZPpp: Clonazepam transport, reversible, hypothetical reaction, periplasmatic | Clonazepam [periplasm] <=> Clonazepam [cytoplasm] | several | - | - | -
FE2tex: Fe2+ diffusion extracellular to periplasm | Fe2+ [extracellular] <=> Fe2+ [periplasm] | several | - | - | -
FE2abcpp: iron (II) transport via ABC system, periplasmatic | ATP [cytoplasm] + Fe2+ [periplasm] + H2O [cytoplasm] => ADP [cytoplasm] + Fe2+ [cytoplasm] + H+ [cytoplasm] + phosphate [cytoplasm] | several | - | - | -
FE3tex: Fe3+ diffusion extracellular to periplasm | Fe3+ [extracellular] <=> Fe3+ [periplasm] | several | - | - | -
FE3abcpp: iron (III) transport via ABC system, periplasmatic | ATP [cytoplasm] + Fe3+ [periplasm] + H2O [cytoplasm] => ADP [cytoplasm] + Fe3+ [cytoplasm] + H+ [cytoplasm] + phosphate [cytoplasm] | several | 3.6.3.30 | - | -
FE3t4pp: iron III transport, periplasmatic | Fe3+ [periplasm] => Fe3+ [cytoplasm] | several | - | - | -
FOLtex: Folate diffusion extracellular to periplasm | Folate [extracellular] <=> Folate [periplasm] | several | - | - | -
FOLtpp: FOLt, periplasmatic | Folate [periplasm] + H+ [periplasm] <=> Folate [cytoplasm] + H+ [cytoplasm] | several | - | - | -
FORtex: Formate diffusion extracellular to periplasm | Formate [extracellular] <=> Formate [periplasm] | several | - | - | -
FRUtex: D-Fructose diffusion extracellular to periplasm | D-Fructose [extracellular] <=> D-Fructose [periplasm] | several | - | - | -
FRUptspp: D-fructose transport via PEP:Pyr PTS, periplasmatic | D-Fructose [periplasm] + Phosphoenolpyruvate [cytoplasm] => D-Fructose 1-phosphate [cytoplasm] + Pyruvate [cytoplasm] | several | - | - | -
GALTtex: galactitol diffusion extracellular to periplasm | galactitol [extracellular] <=> galactitol [periplasm] | several | - | - | -
GALTptspp: Galactitol transport via PEP:Pyr PTS, periplasmatic | galactitol [periplasm] + Phosphoenolpyruvate [cytoplasm] => Galactitol 1-phosphate [cytoplasm] + Pyruvate [cytoplasm] | several | - | - | -
GALtex: D-Galactose diffusion extracellular to periplasm | D-Galactose [extracellular] <=> D-Galactose [periplasm] | several | - | - | -
GALt2_2pp: D-Galactose Transport via Proton Symport, periplasmatic | D-Galactose [periplasm] + 2 H+ [periplasm] <=> D-Galactose [cytoplasm] + 2 H+ [cytoplasm] | several | - | - | -
GAMtex: D-Glucosamine diffusion extracellular to periplasm | D-Glucosamine [extracellular] <=> D-Glucosamine [periplasm] | several | - | - | -
GAMptspp: D-glucosamine transport via PEP:Pyr PTS, periplasmatic | D-Glucosamine [periplasm] + Phosphoenolpyruvate [cytoplasm] => D-Glucosamine 6-phosphate [cytoplasm] + Pyruvate [cytoplasm] | several | - | - | -
GCALDtex: glycolaldehyde diffusion extracellular to periplasm | glycolaldehyde [extracellular] <=> glycolaldehyde [periplasm] | several | - | - | -
GCALDtpp: Glycoaldehydye reversible transport, periplasmatic | glycolaldehyde [periplasm] <=> glycolaldehyde [cytoplasm] | several | - | - | -
GLC_Dtex: D-glucose diffusion extracellular to periplasm | D-glucose [extracellular] <=> D-glucose [periplasm] | several | - | - | -
GLCabcpp: D-glucose transport via ABC system, periplasmatic | ATP [cytoplasm] + D-glucose [periplasm] + H2O [cytoplasm] => ADP [cytoplasm] + D-glucose [cytoplasm] + H+ [cytoplasm] + phosphate [cytoplasm] | several | 3.6.3.17 | - | -
GLCptspp: D-glucose transport via PEP:Pyr PTS, periplasmatic | D-glucose [periplasm] + Phosphoenolpyruvate [cytoplasm] => D-Glucose 6-phosphate [cytoplasm] + Pyruvate [cytoplasm] | several | - | - | -
GLCt2pp: D-glucose transport in via proton symport, periplasmatic | D-glucose [periplasm] + H+ [periplasm] => D-glucose [cytoplasm] + H+ [cytoplasm] | several | - | - | -
GLN_Ltex: L-glutamine diffusion extracellular to periplasm | L-glutamine [extracellular] <=> L-glutamine [periplasm] | several | - | - | -
GLNabcpp: L-glutamine transport via ABC system, periplasmatic | ATP [cytoplasm] + L-glutamine [periplasm] + H2O [cytoplasm] => ADP [cytoplasm] + L-glutamine [cytoplasm] + H+ [cytoplasm] + phosphate [cytoplasm] | several | 3.6.3.21 | - | -
GLU_Ltex: L-glutamate diffusion extracellular to periplasm | L-glutamate [extracellular] <=> L-glutamate [periplasm] | several | - | - | -
GLUt4rpp: Na+/glutamate symport (reversible), periplasmatic | L-glutamate [periplasm] + Sodium [periplasm] <=> L-glutamate [cytoplasm] + Sodium [cytoplasm] | several | - | - | -
GLYCtex: Glycerol diffusion extracellular to periplasm | Glycerol [extracellular] <=> Glycerol [periplasm] | several | - | - | -
GLYCtpp: Glycerol Transport via Channel, periplasmatic | Glycerol [cytoplasm] <=> Glycerol [periplasm] | several | - | - | -
GLYtex: Glycine diffusion extracellular to periplasm | Glycine [extracellular] <=> Glycine [periplasm] | several | - | - | -
GLYt4rpp: glycine reversible transport via sodium symport, periplasmatic | Glycine [periplasm] + Sodium [periplasm] <=> Glycine [cytoplasm] + Sodium [cytoplasm] | several | - | - | -
GTHRDtex: Reduced glutathione diffusion extracellular to periplasm | Reduced glutathione [extracellular] <=> Reduced glutathione [periplasm] | several | - | - | -
GTHRDt2pp: glutathione transport, periplasmatic | Reduced glutathione [periplasm] => Reduced glutathione [cytoplasm] | several | - | - | -
H2Otex: Water diffusion extracellular to periplasm | H2O [extracellular] <=> H2O [periplasm] | several | - | - | -
H2Otpp: H2O Transport via Diffusion, periplasmatic | H2O [periplasm] <=> H2O [cytoplasm] | several | - | - | -
H2Stex: Hydrogen sulfide diffusion extracellular to periplasm | Hydrogen sulfide [extracellular] <=> Hydrogen sulfide [periplasm] | several | - | - | -
HDCAtex: Hexadecanoate (n-C16:0) diffusion extracellular to periplasm | Hexadecanoate (n-C16:0) [extracellular] <=> Hexadecanoate (n-C16:0) [periplasm] | several | - | - | -
HDCAt2pp: Hexadecanoate transport via proton symport, periplasmatic | H+ [periplasm] + Hexadecanoate (n-C16:0) [periplasm] => H+ [cytoplasm] + Hexadecanoate (n-C16:0) [cytoplasm] | several | - | - | -
HG2abcpp: Mercury (Hg+2) ABC transporter, periplasmatic | ATP [cytoplasm] + H2O [cytoplasm] + Hg2+ [cytoplasm] => ADP [cytoplasm] + H+ [cytoplasm] + Hg2+ [periplasm] + phosphate [cytoplasm] | several | - | - | -
HG2tex: Hg2+ diffusion extracellular to periplasm | Hg2+ [extracellular] <=> Hg2+ [periplasm] | several | - | - | -
HIS_Ltex: L-histidine diffusion extracellular to periplasm | L-histidine [extracellular] <=> L-histidine [periplasm] | several | - | - | -
HISt2rpp: L-histidine reversible transport via proton symport, periplasmatic | H+ [periplasm] + L-histidine [periplasm] <=> H+ [cytoplasm] + L-histidine [cytoplasm] | several | - | - | -
HXANtex: Hypoxanthine diffusion extracellular to periplasm | Hypoxanthine [extracellular] <=> Hypoxanthine [periplasm] | several | - | - | -
HYXNtpp: Hypoxanthine Transport, periplasmatic | Hypoxanthine [periplasm] <=> Hypoxanthine [cytoplasm] | several | - | - | -
Htex: proton diffusion extracellular to periplasm | H+ [extracellular] <=> H+ [periplasm] | several | - | - | -
ILE_Ltex: L-isoleucine diffusion extracellular to periplasm | L-isoleucine [extracellular] <=> L-isoleucine [periplasm] | several | - | - | -
ILEt2rpp: L-isoleucine reversible transport via proton symport, periplasmatic | H+ [periplasm] + L-isoleucine [periplasm] <=> H+ [cytoplasm] + L-isoleucine [cytoplasm] | several | - | - | -
Ktex: potassium diffusion extracellular to periplasm | potassium [extracellular] <=> potassium [periplasm] | several | - | - | -
Kt1rpp: potassium transport via uniport reversible (facilitated diffusion), periplasmatic | potassium [periplasm] <=> potassium [cytoplasm] | several | - | - | -
Kt3pp: potassium proton antiporter irreversible, periplasmatic | H+ [periplasm] + potassium [cytoplasm] => H+ [cytoplasm] + potassium [periplasm] | several | - | - | -
LAC_Dtex: D-lactate diffusion extracellular to periplasm | D-lactate [extracellular] <=> D-lactate [periplasm] | several | - | - | -
D_LACt2pp: D-Lactate Transport via Proton Symport, periplasmatic | H+ [periplasm] + D-lactate [periplasm] <=> H+ [cytoplasm] + D-lactate [cytoplasm] | several | - | - | -
LAC_Ltex: L-lactate diffusion extracellular to periplasm | L-lactate [extracellular] <=> L-lactate [periplasm] | several | - | - | -
L_LACt2rpp: L-Lactate Reversible Transport via Proton Symport, periplasmatic | H+ [periplasm] + L-lactate [periplasm] <=> H+ [cytoplasm] + L-lactate [cytoplasm] | several | - | - | -
LEU_Ltex: L-leucine diffusion extracellular to periplasm | L-leucine [extracellular] <=> L-leucine [periplasm] | several | - | - | -
LEUt2rpp: L-leucine reversible transport via proton symport, periplasmatic | H+ [periplasm] + L-leucine [periplasm] <=> H+ [cytoplasm] + L-leucine [cytoplasm] | several | - | - | -
LYS_Ltex: L-lysine diffusion extracellular to periplasm | L-lysine [extracellular] <=> L-lysine [periplasm] | several | - | - | -
LYSt2rpp: L-lysine reversible transport via proton symport, periplasmatic | H+ [periplasm] + L-lysine [periplasm] <=> H+ [cytoplasm] + L-lysine [cytoplasm] | several | - | - | -
MALTtex: Maltose diffusion extracellular to periplasm | Maltose [extracellular] <=> Maltose [periplasm] | several | - | - | -
MALTabcpp: maltose transport via ABC system, periplasmatic | ATP [cytoplasm] + H2O [cytoplasm] + Maltose [periplasm] => ADP [cytoplasm] + H+ [cytoplasm] + Maltose [cytoplasm] + phosphate [cytoplasm] | several | 3.6.3.19 | - | -
MALTptspp: maltose transport via PEP:Pyr PTS, periplasmatic | Maltose [periplasm] + Phosphoenolpyruvate [cytoplasm] => Maltose 6-phosphate [cytoplasm] + Pyruvate [cytoplasm] | several | - | - | -
MANtex: D-Mannose diffusion extracellular to periplasm | D-Mannose [extracellular] <=> D-Mannose [periplasm] | several | - | - | -
MANptspp: D-mannose transport via PEP:Pyr PTS, periplasmatic | D-Mannose [periplasm] + Phosphoenolpyruvate [cytoplasm] => D-Mannose 6-phosphate [cytoplasm] + Pyruvate [cytoplasm] | several | - | - | -
METSOX_R_Ltex: L-methionine-R-sulfoxide diffusion extracellular to periplasm | L-methionine-R-sulfoxide [extracellular] <=> L-methionine-R-sulfoxide [periplasm] | several | - | - | -
METSOX2abcpp: L-methionine R-oxide transport via ABC system, periplasmatic | ATP [cytoplasm] + H2O [cytoplasm] + L-methionine-R-sulfoxide [periplasm] => ADP [cytoplasm] + H+ [cytoplasm] + L-methionine-R-sulfoxide [cytoplasm] + phosphate [cytoplasm] | several | - | - | -
METSOX_S_Ltex: L-Methionine Sulfoxide diffusion extracellular to periplasm | L-Methionine Sulfoxide [extracellular] <=> L-Methionine Sulfoxide [periplasm] | several | - | - | -
METSOX1abcpp: L-methionine S-oxide transport via ABC system, periplasmatic | ATP [cytoplasm] + H2O [cytoplasm] + L-Methionine Sulfoxide [periplasm] => ADP [cytoplasm] + H+ [cytoplasm] + L-Methionine Sulfoxide [cytoplasm] + phosphate [cytoplasm] | several | - | - | -
MET_Dtex: D-Methionine diffusion extracellular to periplasm | D-Methionine [extracellular] <=> D-Methionine [periplasm] | several | - | - | -
METDabcpp: D-methionine transport via ABC system, periplasmatic | ATP [cytoplasm] + H2O [cytoplasm] + D-Methionine [periplasm] => ADP [cytoplasm] + H+ [cytoplasm] + D-Methionine [cytoplasm] + phosphate [cytoplasm] | several | - | - | -
MET_Ltex: L-methionine diffusion extracellular to periplasm | L-methionine [extracellular] <=> L-methionine [periplasm] | several | - | - | -
METabcpp: L-methionine transport via ABC system, periplasmatic | ATP [cytoplasm] + H2O [cytoplasm] + L-methionine [periplasm] => ADP [cytoplasm] + H+ [cytoplasm] + L-methionine [cytoplasm] + phosphate [cytoplasm] | several | - | - | -
MG2tex: magnesium diffusion extracellular to periplasm | magnesium [extracellular] <=> magnesium [periplasm] | several | - | - | -
MG2abcpp: magnesium transport via ABC system, periplasmatic | ATP [cytoplasm] + H2O [cytoplasm] + magnesium [periplasm] => ADP [cytoplasm] + H+ [cytoplasm] + magnesium [cytoplasm] + phosphate [cytoplasm] | several | - | - | -
MN2tex: Mn2+ diffusion extracellular to periplasm | Mn2+ [extracellular] <=> Mn2+ [periplasm] | several | - | - | -
MNt2pp: manganese transport in via proton symport, periplasmatic | H+ [periplasm] + Mn2+ [periplasm] => H+ [cytoplasm] + Mn2+ [cytoplasm] | several | - | - | -
MNLtex: D-Mannitol diffusion extracellular to periplasm | D-Mannitol [extracellular] <=> D-Mannitol [periplasm] | several | - | - | -
MNLptspp: mannitol transport via PEP:Pyr PTS, periplasmatic | D-Mannitol [periplasm] + Phosphoenolpyruvate [cytoplasm] => D-Mannitol 1-phosphate [cytoplasm] + Pyruvate [cytoplasm] | several | - | - | -
MQN7tex: Menaquinone 7 diffusion extracellular to periplasm | Menaquinone 7 [extracellular] <=> Menaquinone 7 [periplasm] | several | - | - | -
MK7tepp: Menaquinone secretion (menaquinone 7), periplasmatic | Menaquinone 7 [periplasm] => Menaquinone 7 [cytoplasm] | several | - | - | -
N2Otex: Nitrous oxide diffusion extracellular to periplasm | Nitrous oxide [extracellular] <=> Nitrous oxide [periplasm] | several | - | - | -
NA1tex: Sodium diffusion extracellular to periplasm | Sodium [extracellular] <=> Sodium [periplasm] | several | - | - | -
NACt2rpp: Nicotinic acid transport by proton symport reversible, periplasmatic | H+ [cytoplasm] + Nicotinate [cytoplasm] <=> H+ [periplasm] + Nicotinate [periplasm] | several | - | - | -
NACtex: Nicotinate diffusion extracellular to periplasm | Nicotinate [extracellular] <=> Nicotinate [periplasm] | several | - | - | -
NCAMt2rpp: Nicotinamide transport by proton symport reversible, periplasmatic | H+ [cytoplasm] + Nicotinamide [cytoplasm] <=> H+ [periplasm] + Nicotinamide [periplasm] | several | - | - | -
NCAMtex: Nicotinamide diffusion extracellular to periplasm | Nicotinamide [extracellular] <=> Nicotinamide [periplasm] | several | - | - | -
NCHLPHNCLtex: Nitrosochloramphenicol diffusion extracellular to periplasm | Nitrosochloramphenicol [extracellular] <=> Nitrosochloramphenicol [periplasm] | several | - | - | -
tNCAPpp: Nitrosochloramphenicol transport, reversible, hypothetical reaction, periplasmatic | Nitrosochloramphenicol [periplasm] <=> Nitrosochloramphenicol [cytoplasm] | several | - | - | -
NH4tbpp: Transport of Ammonium ion, periplasmatic | Ammonium [periplasm] <=> Ammonium [cytoplasm] | several | - | - | -
NH4tex: Ammonium diffusion extracellular to periplasm | Ammonium [extracellular] <=> Ammonium [periplasm] | several | - | - | -
NOtex: Nitric oxide diffusion extracellular to periplasm | Nitric oxide [extracellular] <=> Nitric oxide [periplasm] | several | - | - | -
NZPtex: Nitrazepam, Benzalin, Neozepam diffusion extracellular to periplasm | Nitrazepam, Benzalin, Neozepam [extracellular] <=> Nitrazepam, Benzalin, Neozepam [periplasm] | several | - | - | -
tNZPpp: Nitrazepam transport, reversible, hypothetical reaction, periplasmatic | Nitrazepam, Benzalin, Neozepam [periplasm] <=> Nitrazepam, Benzalin, Neozepam [cytoplasm] | several | - | - | -
O2t5ipp: O2 transport in via diffusion, periplasmatic | O2 [periplasm] => O2 [cytoplasm] | several | - | - | -
O2tex: O2 diffusion extracellular to periplasm | O2 [extracellular] <=> O2 [periplasm] | several | - | - | -
OCDCAtex: octadecanoate (n-C18:0) diffusion extracellular to periplasm | octadecanoate (n-C18:0) [extracellular] <=> octadecanoate (n-C18:0) [periplasm] | several | - | - | -
OCDCAt2pp: Octadecanoate transport via proton symport, periplasmatic | H+ [periplasm] + octadecanoate (n-C18:0) [periplasm] => H+ [cytoplasm] + octadecanoate (n-C18:0) [cytoplasm] | several | - | - | -
PBtex: Lead diffusion extracellular to periplasm | Lead [extracellular] <=> Lead [periplasm] | several | - | - | -
PBtpp: Lead (Pb+2) ABC transporter, periplasmatic | ATP [cytoplasm] + H2O [cytoplasm] + Lead [cytoplasm] => ADP [cytoplasm] + H+ [cytoplasm] + Lead [periplasm] + phosphate [cytoplasm] | several | - | - | -
PHEMEtex: Protoheme diffusion extracellular to periplasm | Protoheme [extracellular] <=> Protoheme [periplasm] | several | - | - | -
HEMEtipp: Heme transport via ABC system, periplasmatic | ATP [cytoplasm] + H2O [cytoplasm] + Protoheme [periplasm] => ADP [cytoplasm] + H+ [cytoplasm] + Protoheme [cytoplasm] + phosphate [cytoplasm] | several | - | - | -
PHE_Ltex: L-phenylalanine diffusion extracellular to periplasm | L-phenylalanine [extracellular] <=> L-phenylalanine [periplasm] | several | - | - | -
PHEt2rpp: L-phenylalanine reversible transport via proton symport, periplasmatic | H+ [periplasm] + L-phenylalanine [periplasm] <=> H+ [cytoplasm] + L-phenylalanine [cytoplasm] | several | - | - | -
PIt6bpp: Transport of Orthophosphate, periplasmatic | H+ [periplasm] + phosphate [periplasm] <=> H+ [cytoplasm] + phosphate [cytoplasm] | several | - | - | -
PItex: hydrogenphosphate diffusion extracellular to periplasm | phosphate [extracellular] <=> phosphate [periplasm] | several | - | - | -
PNTO_Rtex: (R)-Pantothenate diffusion extracellular to periplasm | (R)-Pantothenate [extracellular] <=> (R)-Pantothenate [periplasm] | several | - | - | -
PNTOabcpp: Pantothenate transport via ECF transporter, periplasmatic | ATP [cytoplasm] + H2O [cytoplasm] + (R)-Pantothenate [periplasm] => ADP [cytoplasm] + H+ [cytoplasm] + phosphate [cytoplasm] + (R)-Pantothenate [cytoplasm] | several | - | - | -
PPIt2epp: Diphosphate export via proton symport, periplasmatic | H+ [cytoplasm] + Diphosphate [cytoplasm] => H+ [periplasm] + Diphosphate [periplasm] | several | - | - | -
PPItex: Diphosphate diffusion extracellular to periplasm | Diphosphate [extracellular] <=> Diphosphate [periplasm] | several | - | - | -
PRO_Ltex: L-proline diffusion extracellular to periplasm | L-proline [extracellular] <=> L-proline [periplasm] | several | - | - | -
PROt4rpp: proline transporter, periplasmatic | Sodium [periplasm] + L-proline [periplasm] <=> Sodium [cytoplasm] + L-proline [cytoplasm] | several | - | - | -
PTRCtex: Putrescine diffusion extracellular to periplasm | Putrescine [extracellular] <=> Putrescine [periplasm] | several | - | - | -
PTRCabcpp: Putrescine-ABC transport, periplasmatic | ATP [cytoplasm] + H2O [cytoplasm] + Putrescine [periplasm] => ADP [cytoplasm] + H+ [cytoplasm] + phosphate [cytoplasm] + Putrescine [cytoplasm] | several | 3.6.3.31 | - | -
SALCNtex: Salicin diffusion extracellular to periplasm | Salicin [extracellular] <=> Salicin [periplasm] | several | - | - | -
SALCptspp: salicin transport via PEP:Pyr PTS, periplasmatic | Phosphoenolpyruvate [cytoplasm] + Salicin [periplasm] => Pyruvate [cytoplasm] + Salicin 6-phosphate [cytoplasm] | several | - | - | -
SBT_Dtex: D-glucitol diffusion extracellular to periplasm | D-glucitol [extracellular] <=> D-glucitol [periplasm] | several | - | - | -
SBTptspp: D sorbitol transport via PEPPyr PTS, periplasmatic | Phosphoenolpyruvate [cytoplasm] + D-glucitol [periplasm] => Pyruvate [cytoplasm] + D-Sorbitol 6-phosphate [cytoplasm] | several | - | - | -
SER_Ltex: L-serine diffusion extracellular to periplasm | L-serine [extracellular] <=> L-serine [periplasm] | several | - | - | -
SERt2rpp: L-serine reversible transport via proton symport, periplasmatic | H+ [periplasm] + L-serine [periplasm] <=> H+ [cytoplasm] + L-serine [cytoplasm] | several | - | - | -
SHEMEtex: Siroheme diffusion extracellular to periplasm | Siroheme [extracellular] <=> Siroheme [periplasm] | several | - | - | -
SHEMEabcpp: Siroheme transport via ABC system, periplasmatic | ATP [cytoplasm] + H2O [cytoplasm] + Siroheme [periplasm] => ADP [cytoplasm] + H+ [cytoplasm] + phosphate [cytoplasm] + Siroheme [cytoplasm] | several | - | - | -
SO4tex: sulfate diffusion extracellular to periplasm | sulfate [extracellular] <=> sulfate [periplasm] | several | - | - | -
SULabcpp: sulfate transport via ABC system, periplasmatic | ATP [cytoplasm] + H2O [cytoplasm] + sulfate [periplasm] => ADP [cytoplasm] + H+ [cytoplasm] + phosphate [cytoplasm] + sulfate [cytoplasm] | several | 3.6.3.25 | - | -
SPMDtex: Spermidine diffusion extracellular to periplasm | Spermidine [extracellular] <=> Spermidine [periplasm] | several | - | - | -
SPMDabcpp: spermidine transport via ABC system, periplasmatic | ATP [cytoplasm] + H2O [cytoplasm] + Spermidine [periplasm] => ADP [cytoplasm] + H+ [cytoplasm] + phosphate [cytoplasm] + Spermidine [cytoplasm] | several | 3.6.3.31 | - | -
SUCCtex: Succinate diffusion extracellular to periplasm | Succinate [extracellular] <=> Succinate [periplasm] | several | - | - | -
SUCCt2rpp: succinate transport via proton symport, periplasmatic | H+ [periplasm] + Succinate [periplasm] <=> H+ [cytoplasm] + Succinate [cytoplasm] | several | - | - | -
SUCRtex: Sucrose diffusion extracellular to periplasm | Sucrose [extracellular] <=> Sucrose [periplasm] | several | - | - | -
SUCptspp: sucrose transport via PEP:Pyr PTS, periplasmatic | Phosphoenolpyruvate [cytoplasm] + Sucrose [periplasm] => Pyruvate [cytoplasm] + Sucrose 6-phosphate [cytoplasm] | several | - | - | -
THMtex: Thiamin diffusion extracellular to periplasm | Thiamin [extracellular] <=> Thiamin [periplasm] | several | - | - | -
THMabcpp: thiamine transport via ABC system, periplasmatic | ATP [cytoplasm] + H2O [cytoplasm] + Thiamin [periplasm] => ADP [cytoplasm] + H+ [cytoplasm] + phosphate [cytoplasm] + Thiamin [cytoplasm] | several | - | - | -
THR_Ltex: L-threonine diffusion extracellular to periplasm | L-threonine [extracellular] <=> L-threonine [periplasm] | several | - | - | -
THRt2rpp: L-threonine reversible transport via proton symport, periplasmatic | H+ [periplasm] + L-threonine [periplasm] <=> H+ [cytoplasm] + L-threonine [cytoplasm] | several | - | - | -
THYMDtex: Thymidine diffusion extracellular to periplasm | Thymidine [extracellular] <=> Thymidine [periplasm] | several | - | - | -
TREtex: Trehalose diffusion extracellular to periplasm | Trehalose [extracellular] <=> Trehalose [periplasm] | several | - | - | -
TREptspp: trehalose transport via PEP:Pyr PTS, periplasmatic | Phosphoenolpyruvate [cytoplasm] + Trehalose [periplasm] => Pyruvate [cytoplasm] + alpha,alpha-Trehalose 6-phosphate [cytoplasm] | several | 2.7.1.69 | - | -
TRP_Ltex: L-tryptophan diffusion extracellular to periplasm | L-tryptophan [extracellular] <=> L-tryptophan [periplasm] | several | - | - | -
TRPt2rpp: L-tryptophan reversible transport via proton symport, periplasmatic | H+ [periplasm] + L-tryptophan [periplasm] <=> H+ [cytoplasm] + L-tryptophan [cytoplasm] | several | - | - | -
TSULtex: thiosulfate(2-) diffusion extracellular to periplasm | thiosulfate(2-) [extracellular] <=> thiosulfate(2-) [periplasm] | several | - | - | -
TSULabcpp: thiosulfate transport via ABC system, periplasmatic | ATP [cytoplasm] + H2O [cytoplasm] + thiosulfate(2-) [periplasm] => ADP [cytoplasm] + H+ [cytoplasm] + phosphate [cytoplasm] + thiosulfate(2-) [cytoplasm] | several | 3.6.3.25 | - | -
TTDCAtex: tetradecanoate (n-C14:0) diffusion extracellular to periplasm | tetradecanoate (n-C14:0) [extracellular] <=> tetradecanoate (n-C14:0) [periplasm] | several | - | - | -
TTDCAt2pp: Tetradecanoate transport via proton symport, periplasmatic | H+ [periplasm] + tetradecanoate (n-C14:0) [periplasm] => H+ [cytoplasm] + tetradecanoate (n-C14:0) [cytoplasm] | several | - | - | -
URAtex: uracil diffusion extracellular to periplasm | uracil [extracellular] <=> uracil [periplasm] | several | - | - | -
URAt2pp: uracil transport in via proton symport, periplasmatic | H+ [periplasm] + uracil [periplasm] => H+ [cytoplasm] + uracil [cytoplasm] | several | - | - | -
UREAtex: Urea diffusion extracellular to periplasm | Urea [extracellular] <=> Urea [periplasm] | several | - | - | -
VAL_Ltex: L-valine diffusion extracellular to periplasm | L-valine [extracellular] <=> L-valine [periplasm] | several | - | - | -
VALt2rpp: L-valine reversible transport via proton symport, periplasmatic | H+ [periplasm] + L-valine [periplasm] <=> H+ [cytoplasm] + L-valine [cytoplasm] | several | - | - | -
XANtex: Xanthine diffusion extracellular to periplasm | Xanthine [extracellular] <=> Xanthine [periplasm] | several | - | - | -
XANt2rpp: xanthine transport in via proton symport, periplasmatic | H+ [periplasm] + Xanthine [periplasm] <=> H+ [cytoplasm] + Xanthine [cytoplasm] | several | - | - | -
ZN2tex: Zinc diffusion extracellular to periplasm | Zinc [extracellular] <=> Zinc [periplasm] | several | - | - | -
ZNabcpp: zinc transport via ABC system, periplasmatic | ATP [cytoplasm] + H2O [cytoplasm] + Zinc [periplasm] => ADP [cytoplasm] + H+ [cytoplasm] + phosphate [cytoplasm] + Zinc [cytoplasm] | several | 3.6.3.5 | - | -